# Cell wall organisation > cell wall proteins > hydroxyproline-rich glycoprotein activities > arabinogalactan-protein activities > Fasciclin-type arabinogalactan protein (FLA)

Organism: Oryza sativa Japonica Group
Source: MapMan bin assignment (MapMan store resource 541)

Genes assigned to this bin (26):
LOC107275617 LOC4324060 LOC4326326 LOC4327395 LOC4329121 LOC4329299 LOC4330588 LOC4331484 LOC4334367 LOC4334368 LOC4336127 LOC4336128 LOC4336730 LOC4337901 LOC4339010 LOC4339617 LOC4341720 LOC4342453 LOC4345261 LOC4345902 LOC4345960 LOC4346499 LOC4347365 LOC9269038 LOC9271858
LOC9272120

Identifier: 21.4.1.1.3
Parent bin: Cell wall organisation > cell wall proteins > hydroxyproline-rich glycoprotein activities > arabinogalactan-protein activities
